Organism: Palleronia abyssalis. Proteins placed by automatic annotation (unreviewed entries).

Sub-pathway: betaine aldehyde from choline (cytochrome c reductase route)
Step 1 of 1: choline dehydrogenase (EC 1.1.99.1). Genes: betA (PAA8504_01258, A0A2R8BTD6)
  choline + A = betaine aldehyde + AH2 [RHEA:17433]

Pathway: betaine biosynthesis via choline pathway (amine and polyamine biosynthesis) in Palleronia abyssalis.
